Cornified envelope formation - Luteibacter flocculans
KEGG pathway lfl04382
Organism: Luteibacter flocculans (Prokaryotes > Bacteria > other Gammaproteobacteria > Luteibacter)
Derived from the reference map by orthology, which does not show that the pathway is active here.
Class: Organismal Systems > Development and regeneration

Genes
* IM816_17670: glycosyl hydrolase [K01201; EC 3.2.1.45]
* IM816_05440: aromatic amino acid lyase [K01745; EC 4.3.1.3]
